Aflatoxin biosynthesis in Takifugu rubripes
Subsystem of Path2Models BMID000000141467, a genome-scale metabolic model of Takifugu rubripes. It holds 1 reaction and 2 genes.
The model assigns no subsystems; reactions are grouped by the KEGG pathway of their KEGG reaction, so a group may be only a fragment of its pathway. Arrows are two-way because the pipeline did not curate directions.

1. Acetyl-CoA:carbon-dioxide ligase (ADP-forming), EC 6.4.1.2
   H(+) + malonyl-CoA(5-) + ADP + phosphate <-> acetyl-CoA(4-) + ATP + bicarbonate  (intracellular)
   Genes: acaca or acacb